EMBL GEMs Pseudoalteromonas luteoviolacea S4054249: Sulfur metabolism
Organism: Pseudoalteromonas luteoviolacea S4054249
4 reactions and 3 genes.
The model file names no subsystems; reactions are grouped by the subsystem or pathway that their identifiers have in BiGG, VMH, KEGG or MetaCyc, so a group may be only a fragment of its pathway.

1. FMNH2 dependent monooxygenase (FDMOtau)
   Reduced FMN + O2 + Taurine -> Aminoacetaldehyde + FMN + H+ + H2O + Sulfite  (cytosol)

2. Aminoacetaldehyde oxidation (ALDD31)
   Aminoacetaldehyde + H2O + Nicotinamide adenine dinucleotide -> Glycine + 2 H+ + Nicotinamide adenine dinucleotide - reduced  (cytosol)
   Genes: WP_046354432.1

3. Sulfite reductase (NADPH2) (SULRi), EC 1.8.1.2
   5 H+ + 3 Nicotinamide adenine dinucleotide phosphate - reduced + Sulfite -> 3 H2O + Hydrogen sulfide + 3 Nicotinamide adenine dinucleotide phosphate  (cytosol)
   Genes: WP_046354603.1 and WP_046354604.1

4. Metanesulfonate reductase  NADPH2 (MSULR), EC 1.8.2.2
   3 H2O + 3 Nicotinamide adenine dinucleotide phosphate + Methanethiol <-> 4 H+ + Methanesulfonate + 3 Nicotinamide adenine dinucleotide phosphate - reduced  (cytosol)